UDP-alpha-D-glucuronate biosynthesis in Spirosoma oryzae

Class: Nucleotide-sugar biosynthesis. Proteins placed by automatic annotation (unreviewed entries).

Sub-pathway: UDP-alpha-D-glucuronate from UDP-alpha-D-glucose
Step 1 of 1: UDP-glucose 6-dehydrogenase (EC 1.1.1.22). Genes: CLV58_104166 (A0A2T0TBL4), CLV58_10379 (A0A2T0TEM0)
  UDP-alpha-D-glucose + 2 NAD(+) + H2O = UDP-alpha-D-glucuronate + 2 NADH + 3 H(+) [RHEA:23596]
